# Calcium signaling pathway - Tyto alba (Barn owl)
KEGG pathway tala04020
Organism: Tyto alba (Barn owl) (Eukaryotes > Animals > Birds > Strigiformes)
Genes are placed on KEGG's reference pathway by orthology. The organism may not use every step.
Class: Environmental Information Processing > Signal transduction

Ca2+ that enters the cell from the outside is a principal source of signal Ca2+. Entry of Ca2+ is driven by the presence of a large electrochemical gradient across the plasma membrane. Cells use this external source of signal Ca2+ by activating various entry channels with widely different properties. The voltage-operated channels (VOCs) are found in excitable cells and generate the rapid Ca2+ fluxes that control fast cellular processes. There are many other Ca2+-entry channels, such as the receptor-operated channels (ROCs), for example the NMDA (N-methyl-D-aspartate) receptors (NMDARs) that respond to glutamate. There also are second-messenger-operated channels (SMOCs) and store-operated channels (SOCs). The other principal source of Ca2+ for signalling is the internal stores that are located primarily in the endoplasmic/sarcoplasmic reticulum (ER/SR), in which inositol-1,4,5-trisphosphate receptors (IP3Rs) or ryanodine receptors (RYRs) regulate the release of Ca2+. The principal activator of these channels is Ca2+ itself and this process of Ca2+-induced Ca2+ release is central to the mechanism of Ca2+ signalling. Various second messengers or modulators also control the release of Ca2+. IP3, which is generated by pathways using different isoforms of phospholipase C (PLCbeta, delta, epsilon, gamma and zeta), regulates the IP3Rs. Cyclic ADP-ribose (cADPR) releases Ca2+ via RYRs. Nicotinic acid adenine dinucleotide phosphate (NAADP) may activate a distinct Ca2+ release mechanism on separate acidic Ca2+ stores. Ca2+ release via the NAADP-sensitive mechanism may also feedback onto either RYRs or IP3Rs. cADPR and NAADP are generated by CD38. This enzyme might be sensitive to the cellular metabolism, as ATP and NADH inhibit it. The influx of Ca2+ from the environment or release from internal stores causes a very rapid and dramatic increase in cytoplasmic calcium concentration, which has been widely exploited for signal transduction. Some proteins, such as troponin C (TnC) involved in muscle contraction, directly bind to and sense Ca2+. However, in other cases Ca2+ is sensed through intermediate calcium sensors such as calmodulin (CALM).

## Interactions and regulation (reference wiring, genes placed by orthology)
- SLC8A3/104368967 [SLC8A] is linked to Sodium cation and Calcium cation (relation type not given).
- Calcium cation is linked to PLCD1/PLCD4/PLCD3 and MCU (relation type not given).
- PLCD1/PLCD4/PLCD3 is linked to ITPR1/ITPR2/ITPR3 via D-myo-Inositol 1,4,5-trisphosphate.
- PLCD1/PLCD4/PLCD3 is linked to PRKCA/PRKCB via Diacylglycerol.
- ITPR1/ITPR2/ITPR3 is linked to Calcium cation (relation type not given).
- PRKCA/PRKCB is linked to Calcium cation (relation type not given).
- CHRM3 group (CHRM3, CHRM5, ADRB1, ADRB2, ADRB3, DRD1, HRH2, HTR4, HTR5A, HTR6, HTR7, ADORA2A, ADORA2B, DRD5, 104368382 [HRH2], 116964242 [HTR5], 104361715 [HTR7], 104356568 [DRD5], 104367089 [DRD5]) activates GNAS/GNAL.
- GNAS/GNAL activates ADCY1 group (ADCY1, ADCY2, ADCY3, ADCY7, ADCY8, ADCY9).
- ADCY1 group is linked to PRKACB via 3',5'-Cyclic AMP.
- PRKACB inhibits PLN by phosphorylation.
- PLN inhibits ATP2A2/ATP2A3.
- ATP2A2/ATP2A3 is linked to Calcium cation (relation type not given).
- ATP2B2/ATP2B4/ATP2B1 is linked to Calcium cation (relation type not given).
- STIM1/STIM2 activates ORAI1/ORAI2/122153334 [ORAI2].
- ORAI1/ORAI2/122153334 [ORAI2] is linked to Calcium cation (relation type not given).
- SLN inhibits ATP2A2/ATP2A3.
- The complex of VDAC1/VDAC2/VDAC3 + PPIF + SLC25A6 group (SLC25A6, SLC25A5, SLC25A31, SLC25A4) is linked to Calcium cation (relation type not given).
- TNNC1/TNNC2 is linked to Calcium cation (relation type not given).
- CACNA1C/CACNA1D/CACNA1S is linked to Calcium cation (relation type not given).
- CACNA1C/CACNA1D/CACNA1S activates RYR2/RYR3.
- RYR2/RYR3 is linked to Calcium cation (relation type not given).
- CACNA1B/CACNA1E is linked to Calcium cation (relation type not given).
- CACNA1G/CACNA1H/CACNA1I is linked to Calcium cation (relation type not given).
- GRIN1 group (GRIN1, GRIN2A, GRIN2B, GRIN2C, GRIN3A, GRIN3B, P2RX1, P2RX3, P2RX4, P2RX5, P2RX6, P2RX7, 104368968 [CHRNA7], 116964355 [P2RX3]) is linked to Calcium cation (relation type not given).
- PHKG1 group (PHKG1, PHKA2, PHKB, 104356889 [PHKA_B]) binds CALML4 group (CALML4, CALM1, CALM2, CALM3, 116960114 [CALM]).
- CALML4 group activates MYLK4 group (MYLK4, MYLK3, MYLK, MYLK2, 116963129 [MYLK]), PDE1C/PDE1A/PDE1B and ADCY1/ADCY3/ADCY8.
- CALML4 group is linked to Calcium cation (relation type not given).
- CALML4 group binds NOS1/NOS2.
- PPP3CA group (PPP3CA, PPP3CC, PPP3CB, PPP3R1) binds CALML4 group.
- PPP3CA group activates NFATC1/NFATC2/NFATC3 and TFEB by dephosphorylation.
- CAMK1D group (CAMK1D, CAMK1G, CAMK1, CAMK2A, CAMK2D, CAMK2G, CAMK2B, CAMK4, 116960315 [CAMK4]) binds CALML4 group.
- EGF group (EGF, PDGFA, PDGFB, PDGFC, PDGFD, FGF1, FGF2, FGF16, FGF8, FGF3, FGF18, FGF7, FGF6, FGF20, FGF9, FGF4, FGF10, FGF22, FGF5, FGF17, FGF19, FGF23, VEGFC, VEGFD, NGF, HGF, MST1, GDNF) activates EGFR group (EGFR, ERBB2, ERBB3, ERBB4, PDGFRA, PDGFRB, FGFR1, FGFR2, FGFR3, FGFR4, FLT1, FLT4, KDR, NTRK1, NTRK2, NTRK3, MET, MST1R, RET, 104367161 [FLT1]).
- EGFR group activates PLCG1 group (PLCG1, PLCG2, 104359757 [PLCG1], 122152703 [PLCG1]).
- PLCG1 group is linked to ITPR1/ITPR2/ITPR3 via D-myo-Inositol 1,4,5-trisphosphate.
- PLCG1 group is linked to PRKCA/PRKCB via Diacylglycerol.
- F2R group (F2R, BDKRB2, CHRM2, CHRM3, ADRA1A, ADRA1B, ADRA1D, HRH1, HTR2C, HTR2A, HTR2B, AGTR1, GRPR, CCKAR, CXCR4, EDNRA, EDNRB, NTSR1, TACR1, TACR2, TACR3, AVPR1A, AVPR1B, OXTR, PTGER3, PTGFR, TBXA2R, PTAFR, TRHR, CYSLTR1, CYSLTR2, GRM1, GRM5, 104363248 [BDKRB1], 104361629 [EDNRB], 104362323 [OXTR], 104357579 [LHCGR], 104368518 [TRHR]) activates GNA11/104365447 [GNAQ]/104363342 [GNA14].
- GNA11/104365447 [GNAQ]/104363342 [GNA14] activates PLCB1/PLCB2/PLCB4.
- PLCB1/PLCB2/PLCB4 is linked to ITPR1/ITPR2/ITPR3 via D-myo-Inositol 1,4,5-trisphosphate.
- PLCB1/PLCB2/PLCB4 is linked to PRKCA/PRKCB via Diacylglycerol.
- 122152786 [TRAV]/122152790 [TRAV]/104369276 [TRBV] activates PLCG1 group.
- PLCE1 is linked to ITPR1/ITPR2/ITPR3 via D-myo-Inositol 1,4,5-trisphosphate.
- PLCE1 is linked to PRKCA/PRKCB via Diacylglycerol.
- PLCE1 is linked to 3',5'-Cyclic AMP (relation type not given).
- PLCZ1 is linked to ITPR1/ITPR2/ITPR3 via D-myo-Inositol 1,4,5-trisphosphate.
- PLCZ1 is linked to PRKCA/PRKCB via Diacylglycerol.
- CASQ2/116963460 [CASQ1]/122152537 [CASQ1] binds the complex of TRDN + ASPH + RYR2/RYR3.
- PTK2B is linked to Calcium cation (relation type not given).
- CD38 is linked to RYR2/RYR3 via Cyclic ADP-ribose.
- CD38 is linked to ATP and NADH (relation type not given).
- CD38 is linked to TPCN1/TPCN2 via Nicotinic acid adenine dinucleotide phosphate.
- TPCN1/TPCN2 is linked to Calcium cation (relation type not given).
- SPHK1 is linked to Sphingosine 1-phosphate (relation type not given).
- 1-Phosphatidyl-1D-myo-inositol 3,5-bisphosphate is linked to TPCN1/TPCN2 and MCOLN1/MCOLN2/MCOLN3 (relation type not given).
- MCOLN1/MCOLN2/MCOLN3 is linked to Calcium cation (relation type not given).
- ITPKA/ITPKB is linked to Calcium cation (relation type not given).

## Genes
- SLC8A3 (104358096): sodium/calcium exchanger 3 isoform X1 [K05849]
- 104368967: sodium/calcium exchanger 1 isoform X1 [K05849]
- ATP2B2 (104357546): plasma membrane calcium-transporting ATPase 2 isoform X1 [K05850; EC 7.2.2.10]
- ATP2B4 (104358408): plasma membrane calcium-transporting ATPase 4 isoform X1 [K05850; EC 7.2.2.10]
- ATP2B1 (104368594): plasma membrane calcium-transporting ATPase 1 isoform X1 [K05850; EC 7.2.2.10]
- CHRM3 (104359547): muscarinic acetylcholine receptor M3 [K04131]
- CHRM5 (104365687): muscarinic acetylcholine receptor M5 [K04133]
- ADORA2A (104360522): adenosine receptor A2a [K04266]
- ADORA2B (104365588): adenosine receptor A2b [K04267]
- ADRB1 (116960628): beta-1 adrenergic receptor isoform X1 [K04141]
- ADRB2 (104358471): beta-2 adrenergic receptor [K04142]
- ADRB3 (116962983): beta-3 adrenergic receptor [K04143]
- DRD1 (104356763): D(1A) dopamine receptor [K04144]
- 104356568: D(1) dopamine receptor [K05840]
- DRD5 (104362620): D(1B) dopamine receptor [K05840]
- 104367089: D(1) dopamine receptor [K05840]
- HRH2 (104364120): histamine H2 receptor [K04150]
- 104368382: octopamine receptor [K04150]
- HTR4 (104362869): 5-hydroxytryptamine receptor 4 isoform X2 [K04160]
- HTR5A (104359008): 5-hydroxytryptamine receptor 5A [K04161]
- 116964242: 5-hydroxytryptamine receptor 5A-like [K04161]
- HTR6 (116960079): 5-hydroxytryptamine receptor 6 [K04162]
- HTR7 (104361619): 5-hydroxytryptamine receptor 7 isoform X1 [K04163]
- 104361715: 5-hydroxytryptamine receptor 7 [K04163]
- GNAS (104356241): guanine nucleotide-binding protein G(s) subunit alpha isoform X1 [K04632]
- GNAL (104364467): guanine nucleotide-binding protein G(olf) subunit alpha isoform X2 [K04633]
- ADCY1 (104361601): adenylate cyclase type 1 isoform X4 [K08041; EC 4.6.1.1]
- ADCY2 (104359690): adenylate cyclase type 2 isoform X3 [K08042; EC 4.6.1.1]
- ADCY3 (116958839): adenylate cyclase type 3 isoform X1 [K08043; EC 4.6.1.1]
- ADCY7 (104368104): adenylate cyclase type 7 [K08047; EC 4.6.1.1]
- ADCY8 (104358260): adenylate cyclase type 8 isoform X1 [K08048; EC 4.6.1.1]
- ADCY9 (104366998): adenylate cyclase type 9 isoform X1 [K08049; EC 4.6.1.1]
- PRKACB (104356299): cAMP-dependent protein kinase catalytic subunit beta isoform X1 [K04345; EC 2.7.11.11]
- PLN (104356917): cardiac phospholamban [K05852]
- SLN (104368582): sarcolipin [K22642]
- ATP2A2 (104361627): sarcoplasmic/endoplasmic reticulum calcium ATPase 2 [K05853; EC 7.2.2.10]
- ATP2A3 (116961766): sarcoplasmic/endoplasmic reticulum calcium ATPase 3 isoform X2 [K05853; EC 7.2.2.10]
- STIM1 (104360676): stromal interaction molecule 1 isoform X1 [K16059]
- STIM2 (104364731): stromal interaction molecule 2 isoform X1 [K18196]
- ORAI1 (104366715): calcium release-activated calcium channel protein 1 isoform X2 [K16056]
- ORAI2 (104366373): protein orai-2 isoform X1 [K16057]
- 122153334: LOW QUALITY PROTEIN: protein orai-2-like [K16057]
- CACNA1C (104361153): voltage-dependent L-type calcium channel subunit alpha-1C isoform X3 [K04850]
- CACNA1D (104357870): voltage-dependent L-type calcium channel subunit alpha-1D isoform X1 [K04851]
- CACNA1S (104358095): voltage-dependent L-type calcium channel subunit alpha-1S isoform X1 [K04857]
- CACNA1B (104360913): voltage-dependent N-type calcium channel subunit alpha-1B isoform X1 [K04849]
- CACNA1E (104369176): voltage-dependent R-type calcium channel subunit alpha-1E isoform X1 [K04852]
- CACNA1G (104359405): voltage-dependent T-type calcium channel subunit alpha-1G isoform X1 [K04854]
- CACNA1H (104360674): voltage-dependent T-type calcium channel subunit alpha-1H isoform X1 [K04855]
- CACNA1I (104357545): voltage-dependent T-type calcium channel subunit alpha-1I isoform X1 [K04856]
- 104368968: neuronal acetylcholine receptor subunit alpha-7 isoform X2 [K04809]
- GRIN1 (104357057): glutamate receptor ionotropic, NMDA 1 isoform X1 [K05208]
- GRIN2A (104369294): glutamate receptor ionotropic, NMDA 2A isoform X1 [K05209]
- GRIN2B (104366189): glutamate receptor ionotropic, NMDA 2B [K05210]
- GRIN2C (104360962): glutamate receptor ionotropic, NMDA 2C [K05211]
- GRIN3A (104367189): glutamate receptor ionotropic, NMDA 3A [K05213]
- GRIN3B (116961661): glutamate receptor ionotropic, NMDA 3B isoform X1 [K05214]
- P2RX1 (104363214): P2X purinoceptor 1 [K05215]
- 116964355: proteoglycan 3-like [K05217]
- P2RX3 (116964356): P2X purinoceptor 3 [K05217]
- P2RX4 (104357788): P2X purinoceptor 4 [K05218]
- P2RX5 (104366207): P2X purinoceptor 5 isoform X2 [K05219]
- P2RX6 (104358430): P2X purinoceptor 6 isoform X1 [K05221]
- P2RX7 (104366027): P2X purinoceptor 7 isoform X1 [K05220]
- RYR2 (104362568): ryanodine receptor 2 isoform X1 [K04962]
- RYR3 (104358593): ryanodine receptor 3 [K04963]
- TRDN (104364663): LOW QUALITY PROTEIN: triadin [K23449]
- 116963460: LOW QUALITY PROTEIN: calsequestrin-1-like [K23468]
- 122152537: LOW QUALITY PROTEIN: calsequestrin-1-like [K23468]
- CASQ2 (104360437): calsequestrin-2 [K23445]
- ASPH (104363350): aspartyl/asparaginyl beta-hydroxylase isoform X5 [K00476; EC 1.14.11.16]
- CYSLTR1 (104358614): cysteinyl leukotriene receptor 1 [K04322]
- CYSLTR2 (104361878): cysteinyl leukotriene receptor 2 [K04323]
- CHRM2 (104364606): muscarinic acetylcholine receptor M2 isoform X1 [K04130]
- ADRA1A (104356245): alpha-1A adrenergic receptor [K04135]
- ADRA1B (104362515): alpha-1B adrenergic receptor [K04136]
- ADRA1D (104369284): alpha-1D adrenergic receptor [K04137]
- AGTR1 (104359306): type-1 angiotensin II receptor [K04166]
- EDNRA (104357677): endothelin-1 receptor [K04197]
- EDNRB (104357478): endothelin receptor type B [K04198]
- 104361629: endothelin receptor type B [K04198]
- F2R (104368527): proteinase-activated receptor 1 [K03914]
- GRM1 (104361564): metabotropic glutamate receptor 1 isoform X1 [K04603]
- GRM5 (104369353): LOW QUALITY PROTEIN: metabotropic glutamate receptor 5 [K04604]
- GRPR (104363302): gastrin-releasing peptide receptor isoform X1 [K04169]
- HRH1 (104361623): histamine H1 receptor [K04149]
- HTR2C (104358346): 5-hydroxytryptamine receptor 2C [K04157]
- HTR2A (104360350): 5-hydroxytryptamine receptor 2A [K04157]
- HTR2B (104368530): 5-hydroxytryptamine receptor 2B [K04157]
- 104357579: lutropin-choriogonadotropic hormone receptor [K04248]
- NTSR1 (116965757): neurotensin receptor type 1 [K04211]
- 104362323: mesotocin receptor [K04229]
- OXTR (122154043): oxytocin receptor [K04229]
- AVPR1A (116963373): vasopressin V1a receptor [K04226]
- AVPR1B (104364149): vasopressin V1b receptor [K04227]
- PTAFR (104368496): platelet-activating factor receptor [K04279]
- PTGER3 (116960406): prostaglandin E2 receptor EP3 subtype [K04260]
- PTGFR (104357742): prostaglandin F2-alpha receptor isoform X1 [K04262]
- 104363248: LOW QUALITY PROTEIN: B1 bradykinin receptor [K03915]
- BDKRB2 (116958821): B2 bradykinin receptor [K03916]
- TACR1 (104360682): substance-P receptor [K04222]
- TACR2 (104365545): substance-K receptor [K04223]
- TACR3 (104357699): neuromedin-K receptor [K04224]
- TBXA2R (116965167): thromboxane A2 receptor [K04264]
- TRHR (104360776): thyrotropin-releasing hormone receptor isoform X2 [K04282]
- 104368518: thyrotropin-releasing hormone receptor [K04282]
- CCKAR (104363731): cholecystokinin receptor type A [K04194]
- CXCR4 (104362077): C-X-C chemokine receptor type 4 [K04189]
- 104365447: guanine nucleotide-binding protein G(q) subunit alpha [K04634]
- GNA11 (104358520): guanine nucleotide-binding protein subunit alpha-11 [K04635]
- 104363342: LOW QUALITY PROTEIN: guanine nucleotide-binding protein subunit alpha-14 [K04636]
- EGF (104364351): pro-epidermal growth factor isoform X1 [K04357]
- PDGFA (104356513): platelet-derived growth factor subunit A isoform X1 [K04359]
- PDGFB (104363447): platelet-derived growth factor subunit B [K17386]
- PDGFC (104359460): platelet-derived growth factor C [K05450]
- PDGFD (104369082): platelet-derived growth factor D isoform X1 [K05450]
- FGF1 (104359466): fibroblast growth factor 1 isoform X1 [K18496]
- FGF2 (116962816): fibroblast growth factor 2 [K18497]
- FGF16 (104355582): fibroblast growth factor 16 [K04358]
- FGF8 (104356909): fibroblast growth factor 8 isoform X1 [K04358]
- FGF3 (104360897): fibroblast growth factor 3 [K04358]
- FGF18 (104362552): fibroblast growth factor 18 [K04358]
- FGF7 (104364645): fibroblast growth factor 7 isoform X1 [K04358]
- FGF6 (104365142): fibroblast growth factor 6 [K04358]
- FGF20 (104365304): LOW QUALITY PROTEIN: fibroblast growth factor 20 [K04358]
- FGF9 (104365754): fibroblast growth factor 9 isoform X1 [K04358]
- FGF4 (104366937): fibroblast growth factor 4 [K04358]
- FGF10 (104369590): fibroblast growth factor 10 [K04358]
- FGF22 (116961631): fibroblast growth factor 22 [K04358]
- FGF5 (116962850): fibroblast growth factor 5 [K04358]
- FGF17 (116963687): fibroblast growth factor 17 isoform X1 [K04358]
- FGF19 (104368507): fibroblast growth factor 19 [K22603]
- FGF23 (104365143): fibroblast growth factor 23 [K22428]
- VEGFC (104356220): vascular endothelial growth factor C [K05449]
- VEGFD (104365411): vascular endothelial growth factor D [K05449]
- NGF (104365493): beta-nerve growth factor [K02582]
- HGF (104359062): hepatocyte growth factor [K05460]
- MST1 (116965457): hepatocyte growth factor-like protein isoform X1 [K23441]
- GDNF (104361906): glial cell line-derived neurotrophic factor isoform X1 [K05452]
- EGFR (104366457): epidermal growth factor receptor isoform X3 [K04361; EC 2.7.10.1]
- ERBB2 (116960148): receptor tyrosine-protein kinase erbB-2 isoform X1 [K05083; EC 2.7.10.1]
- ERBB3 (116961457): receptor tyrosine-protein kinase erbB-3 isoform X1 [K05084; EC 2.7.10.1]
- ERBB4 (104359725): receptor tyrosine-protein kinase erbB-4 isoform X1 [K05085; EC 2.7.10.1]
- PDGFRA (104362833): platelet-derived growth factor receptor alpha [K04363; EC 2.7.10.1]
- PDGFRB (104357574): platelet-derived growth factor receptor beta [K05089; EC 2.7.10.1]
- FGFR1 (116962981): fibroblast growth factor receptor 1 isoform X1 [K04362; EC 2.7.10.1]
- FGFR2 (104360381): fibroblast growth factor receptor 2 isoform X1 [K05093; EC 2.7.10.1]
- FGFR3 (104357159): fibroblast growth factor receptor 3 isoform X1 [K05094; EC 2.7.10.1]
- FGFR4 (104360527): fibroblast growth factor receptor 4 [K05095; EC 2.7.10.1]
- FLT1 (104366770): vascular endothelial growth factor receptor 1 isoform X1 [K05096; EC 2.7.10.1]
- 104367161: vascular endothelial growth factor receptor kdr-like [K05096; EC 2.7.10.1]
- FLT4 (104363406): vascular endothelial growth factor receptor 3 isoform X1 [K05097; EC 2.7.10.1]
- KDR (104366307): vascular endothelial growth factor receptor 2 [K05098; EC 2.7.10.1]
- NTRK1 (116965970): high affinity nerve growth factor receptor isoform X1 [K03176; EC 2.7.10.1]
- NTRK2 (104360530): BDNF/NT-3 growth factors receptor isoform X1 [K04360; EC 2.7.10.1]
- NTRK3 (104362611): NT-3 growth factor receptor isoform X1 [K05101; EC 2.7.10.1]
- MET (104365761): hepatocyte growth factor receptor [K05099; EC 2.7.10.1]
- MST1R (116959472): macrophage-stimulating protein receptor isoform X1 [K05100; EC 2.7.10.1]
- RET (104364998): proto-oncogene tyrosine-protein kinase receptor Ret [K05126; EC 2.7.10.1]
- 122152786: uncharacterized protein LOC122152786 [K10784]
- 122152790: LOW QUALITY PROTEIN: uncharacterized protein LOC122152790 [K10784]
- 104369276: T cell receptor beta constant 2 [K10785]
- PLCD1 (104358941): 1-phosphatidylinositol 4,5-bisphosphate phosphodiesterase delta-1 isoform X1 [K05857; EC 3.1.4.11]
- PLCD4 (104367248): 1-phosphatidylinositol 4,5-bisphosphate phosphodiesterase delta-4 isoform X2 [K05857; EC 3.1.4.11]
- PLCD3 (104369098): 1-phosphatidylinositol 4,5-bisphosphate phosphodiesterase delta-3 [K05857; EC 3.1.4.11]
- PLCB1 (104358033): 1-phosphatidylinositol 4,5-bisphosphate phosphodiesterase beta-1 isoform X1 [K05858; EC 3.1.4.11]
- PLCB2 (104365698): 1-phosphatidylinositol 4,5-bisphosphate phosphodiesterase beta-2 [K05858; EC 3.1.4.11]
- PLCB4 (104365789): 1-phosphatidylinositol 4,5-bisphosphate phosphodiesterase beta-4 isoform X1 [K05858; EC 3.1.4.11]
- 104359757: 1-phosphatidylinositol 4,5-bisphosphate phosphodiesterase gamma-1-like [K01116; EC 3.1.4.11]
- PLCG1 (104360894): 1-phosphatidylinositol 4,5-bisphosphate phosphodiesterase gamma-1 isoform X1 [K01116; EC 3.1.4.11]
- 122152703: 1-phosphatidylinositol 4,5-bisphosphate phosphodiesterase gamma-1-like [K01116; EC 3.1.4.11]
- PLCG2 (104357329): 1-phosphatidylinositol 4,5-bisphosphate phosphodiesterase gamma-2 isoform X1 [K05859; EC 3.1.4.11]
- PLCE1 (104366349): 1-phosphatidylinositol 4,5-bisphosphate phosphodiesterase epsilon-1 [K05860; EC 3.1.4.11]
- PLCZ1 (104358916): 1-phosphatidylinositol 4,5-bisphosphate phosphodiesterase zeta-1 [K05861; EC 3.1.4.11]
- ITPR1 (104364086): inositol 1,4,5-trisphosphate receptor type 1 isoform X1 [K04958]
- ITPR2 (104360363): LOW QUALITY PROTEIN: inositol 1,4,5-trisphosphate receptor type 2 [K04959]
- ITPR3 (104366224): inositol 1,4,5-trisphosphate receptor type 3 [K04960]
- CD38 (104357985): ADP-ribosyl cyclase/cyclic ADP-ribose hydrolase 1 isoform X1 [K01242; EC 3.2.2.6, 2.4.99.20]
- TPCN1 (104358741): two pore calcium channel protein 1 isoform X1 [K16896]
- TPCN2 (104365064): two pore calcium channel protein 2 [K14077]
- MCOLN1 (104364130): mucolipin-1 [K04992]
- MCOLN2 (104361950): mucolipin-2 isoform X1 [K04993]
- MCOLN3 (104355482): mucolipin-3 isoform X1 [K04994]
- SPHK1 (116964025): sphingosine kinase 1 [K04718; EC 2.7.1.91]
- MCU (104357688): calcium uniporter protein, mitochondrial isoform X1 [K20858]
- VDAC1 (104356148): voltage-dependent anion-selective channel protein 1 [K05862]
- VDAC2 (104360275): voltage-dependent anion-selective channel protein 2 isoform X3 [K15040]
- VDAC3 (104360556): voltage-dependent anion-selective channel protein 3 isoform X1 [K15041]
- SLC25A6 (104359711): ADP/ATP translocase 3 [K05863]
- SLC25A5 (104362939): ADP/ATP translocase 2 [K05863]
- SLC25A31 (104363853): LOW QUALITY PROTEIN: ADP/ATP translocase 4 [K05863]
- SLC25A4 (104364213): ADP/ATP translocase 1 [K05863]
- PPIF (104356247): peptidyl-prolyl cis-trans isomerase F, mitochondrial [K09565; EC 5.2.1.8]
- TNNC1 (104361997): troponin C, slow skeletal and cardiac muscles [K05865]
- TNNC2 (116962523): troponin C, skeletal muscle [K12042]
- CALML4 (104355509): calmodulin-like protein 4 [K02183]
- CALM1 (104358913): calmodulin-1 [K02183]
- CALM2 (104359068): calmodulin-2 [K02183]
- 116960114: calmodulin, striated muscle [K02183]
- CALM3 (116965963): calmodulin-3 isoform X1 [K02183]
- PHKG1 (104359193): phosphorylase b kinase gamma catalytic chain, skeletal muscle/heart isoform [K00871; EC 2.7.11.19]
- 104356889: phosphorylase b kinase regulatory subunit alpha, skeletal muscle isoform isoform X1 [K07190]
- PHKA2 (104362558): phosphorylase b kinase regulatory subunit alpha, liver isoform [K07190]
- PHKB (104365876): phosphorylase b kinase regulatory subunit beta isoform X6 [K07190]
- MYLK4 (104367590): myosin light chain kinase family member 4 isoform X1 [K00907; EC 2.7.11.18]
- MYLK3 (104367906): myosin light chain kinase 3 isoform X1 [K00907; EC 2.7.11.18]
- MYLK (104369093): myosin light chain kinase, smooth muscle isoform X5 [K00907; EC 2.7.11.18]
- MYLK2 (116962832): myosin light chain kinase 2, skeletal/cardiac muscle [K00907; EC 2.7.11.18]
- 116963129: myosin light chain kinase, smooth muscle-like isoform X1 [K00907; EC 2.7.11.18]
- CAMK1D (104362051): calcium/calmodulin-dependent protein kinase type 1D isoform X1 [K08794; EC 2.7.11.17]
- CAMK1G (104366899): calcium/calmodulin-dependent protein kinase type 1G [K08794; EC 2.7.11.17]
- CAMK1 (116962065): calcium/calmodulin-dependent protein kinase type 1 isoform X1 [K08794; EC 2.7.11.17]
- CAMK2A (104358789): calcium/calmodulin-dependent protein kinase type II subunit alpha isoform X4 [K04515; EC 2.7.11.17]
- CAMK2D (104359207): calcium/calmodulin-dependent protein kinase type II subunit delta isoform X1 [K04515; EC 2.7.11.17]
- CAMK2G (104360160): calcium/calmodulin-dependent protein kinase type II subunit gamma isoform X2 [K04515; EC 2.7.11.17]
- CAMK2B (116964524): calcium/calmodulin-dependent protein kinase type II subunit beta isoform X1 [K04515; EC 2.7.11.17]
- CAMK4 (104364147): calcium/calmodulin-dependent protein kinase type IV [K05869; EC 2.7.11.17]
- 116960315: calcium/calmodulin-dependent protein kinase type IV-like [K05869; EC 2.7.11.17]
- PPP3CA (104359234): serine/threonine-protein phosphatase 2B catalytic subunit alpha isoform isoform X1 [K04348; EC 3.1.3.16]
- PPP3CC (104365132): serine/threonine-protein phosphatase 2B catalytic subunit gamma isoform isoform X1 [K04348; EC 3.1.3.16]
- PPP3CB (104367521): serine/threonine-protein phosphatase 2B catalytic subunit beta isoform isoform X1 [K04348; EC 3.1.3.16]
- PPP3R1 (104367366): calcineurin subunit B type 1 isoform X1 [K06268]
- TFEB (104358445): transcription factor EB [K15590]
- NFATC1 (104360949): nuclear factor of activated T-cells, cytoplasmic 1 isoform X1 [K04446]
- NFATC2 (104359209): nuclear factor of activated T-cells, cytoplasmic 2 isoform X1 [K17332]
- NFATC3 (104356189): nuclear factor of activated T-cells, cytoplasmic 3 isoform X1 [K17333]
- NOS1 (104361402): nitric oxide synthase, brain [K13240; EC 1.14.13.39]
- NOS2 (104367550): nitric oxide synthase, inducible [K13241; EC 1.14.13.39]
- PDE1C (104359121): calcium/calmodulin-dependent 3',5'-cyclic nucleotide phosphodiesterase 1C isoform X1 [K13755; EC 3.1.4.17]
- PDE1A (104367134): calcium/calmodulin-dependent 3',5'-cyclic nucleotide phosphodiesterase 1A isoform X1 [K13755; EC 3.1.4.17]
- PDE1B (116959394): calcium/calmodulin-dependent 3',5'-cyclic nucleotide phosphodiesterase 1B isoform X1 [K13755; EC 3.1.4.17]
- PTK2B (116959317): protein-tyrosine kinase 2-beta isoform X1 [K05871; EC 2.7.10.2]
- ITPKA (104367767): inositol-trisphosphate 3-kinase A [K00911; EC 2.7.1.127]
- ITPKB (104368284): inositol-trisphosphate 3-kinase B [K00911; EC 2.7.1.127]
- PRKCA (104362523): protein kinase C alpha type isoform X1 [K02677; EC 2.7.11.13]
- PRKCB (116961357): protein kinase C beta type isoform X1 [K19662; EC 2.7.11.13]
